Organism: Deinococcus cavernae. Proteins placed by automatic annotation (unreviewed entries).

Member: glycerol-3-phosphate dehydrogenase [NAD(P)(+)] (EC 1.1.1.94); glycerol-3-phosphate dehydrogenase (NAD(+)) (EC 1.1.1.8). Genes: gpsA (D3875_11010, A0A418V7C7)
  sn-glycerol 3-phosphate + NAD(+) = dihydroxyacetone phosphate + NADH + H(+) [RHEA:11092]
  sn-glycerol 3-phosphate + NADP(+) = dihydroxyacetone phosphate + NADPH + H(+) [RHEA:11096]

Pathway: glycerophospholipid metabolism (membrane lipid metabolism) in Deinococcus cavernae.
